Nitrogen metabolism in Taphrina deformans PYCC 5710

Class: Energy metabolism. Proteins placed by automatic annotation (unreviewed entries).

Member: glutamate synthase (NADH) (EC 1.4.1.14). Genes: TAPDE_000052 (R4X6A4)
  2 L-glutamate + NAD(+) = L-glutamine + 2-oxoglutarate + NADH + H(+) [RHEA:13753]
